# LOC104827653 targets

Organism: Tarenaya hassleriana
Source: PlantRegMap
Method: promoter scan with the factor's binding motif, no further support

Genes with the motif in their promoter (313):
LOC104814812, LOC104807179, LOC104811749, LOC104815151, LOC104806284, LOC104806911, LOC104807506, LOC104820143, LOC104812107, LOC104800626, LOC104808991, LOC104801554, LOC104808133, LOC104809326, LOC104807377, LOC104811872, LOC104815641, LOC104810451, LOC104817448, LOC104827360, LOC104804070, LOC104816452, LOC104824123, LOC104819283, LOC104815378,
LOC104800945, LOC104801854, LOC104812846, LOC104815600, LOC104799960, LOC104823566, LOC104826832, LOC104824572, LOC104819997, LOC104806775, LOC104812691, LOC104800920, LOC104799403, LOC104821301, LOC104816340, LOC104814105, LOC104811520, LOC104823343, LOC104809508, LOC104816889, LOC104817462, LOC104801068, LOC104817691, LOC104810395, LOC104812505,
LOC104812026, LOC104820672, LOC104814968, LOC104807613, LOC104813361, LOC104821036, LOC104814657, LOC104815565, LOC104808866, LOC104825543, LOC104819176, LOC104806241, LOC104823140, LOC104822783, LOC104809860, LOC104806909, LOC104817232, LOC104818739, LOC104806183, LOC104810048, LOC104798911, LOC104800024, LOC104799694, LOC104811657, LOC104820641,
LOC104814157, LOC104808868, LOC104814687, LOC104798775, LOC104812939, LOC104805933, LOC104825259, LOC104802805, LOC104822862, LOC104818977, LOC104812838, LOC104824808, LOC104808106, LOC104827610, LOC104798983, LOC104800211, LOC104818888, LOC104801662, LOC104805307, LOC104821944, LOC104825315, LOC104822495, LOC104818913, LOC104826610, LOC104814317,
LOC104816888, LOC104807674, LOC104822832, LOC104801953, LOC104805941, LOC104803389, LOC104825878, LOC104824440, LOC104803661, LOC104826082, LOC104810346, LOC104807568, LOC104800733, LOC104807515, LOC104808933, LOC104803355, LOC104825208, LOC104818110, LOC104807861, LOC104816539, LOC104807588, LOC104825558, LOC104824599, LOC104810031, LOC104824115,
LOC104819870, LOC104818103, LOC104810497, LOC104800783, LOC104812547, LOC104807098, LOC104811852, LOC104819663, LOC104799211, LOC104817269, LOC104808466, LOC104804469, LOC104798460, LOC104814909, LOC104799052, LOC104802761, LOC104803574, LOC104820037, LOC104815938, LOC104801821, LOC104817565, LOC104814647, LOC104815037, LOC104819722, LOC104813477,
LOC104825913, LOC104817047, LOC104811718, LOC104802778, LOC104802132, LOC104811616, LOC104815033, LOC104815034, LOC104805041, LOC104825917, LOC104801294, LOC104812580, LOC104809281, LOC104802318, LOC104804280, LOC104807694, LOC104814645, LOC104812075, LOC104821982, LOC104799655, LOC104807948, LOC104814300, LOC104810344, LOC104810822, LOC104803774,
LOC104808716, TRNAW-CCA, LOC104820466, LOC104825612, LOC104799332, LOC104811743, LOC104807825, LOC104801446, LOC104824549, LOC104804223, LOC104817736, LOC104812690, LOC104809641, LOC104799628, TRNAM-CAU, LOC104815038, LOC104826260, LOC104820844, TRNAK-CUU, LOC104807037, LOC104807386, LOC104817169, LOC104815713, LOC104806186, LOC104800480,
LOC104809343, LOC104801372, LOC104812054, TRNAF-GAA, LOC104818964, LOC104817327, LOC104801441, LOC104808990, LOC104817712, LOC104821273, LOC104805949, LOC104824854, LOC104813377, LOC104804570, LOC104805056, LOC104806278, LOC104807576, LOC104823898, LOC104822135, LOC104812497, LOC104812182, LOC104827423, LOC104800742, LOC104807609, LOC104825044,
LOC104808719, LOC104803776, LOC104805509, LOC104804405, LOC104803963, LOC104814193, LOC104826022, LOC104812008, LOC104808278, LOC104800330, LOC104807320, LOC104812085, LOC104820083, LOC104801370, LOC104804395, LOC104805113, LOC104818202, LOC104820517, LOC104823900, LOC104798814, LOC104825316, LOC104817799, LOC104810978, LOC104819247, LOC104811020,
LOC104801422, LOC104801318, LOC104816988, TRNAS-UGA, LOC104811982, LOC104819194, LOC104816415, LOC104804300, TRNAS-AGA, LOC104799811, LOC104811531, LOC104818531, LOC104819448, LOC104804281, LOC104807860, LOC104819744, LOC104812059, LOC104799956, LOC104816780, LOC104821365, LOC104811801, LOC104815377, LOC104799751, LOC104813362, LOC104819186,
LOC104801988, LOC104816480, LOC104807010, LOC104808496, LOC104824351, LOC104826996, LOC104817223, LOC104804647, LOC104814985, LOC104809470, LOC104815048, LOC104818455, LOC104821339, TRNAP-CGG, LOC104814654, LOC104805080, LOC104809261, LOC104827048, LOC104819639, LOC104803449, LOC104824479, LOC104812058, LOC104811965, LOC104813416, LOC104817777,
LOC104813476, LOC104819185, LOC104799951, TRNAV-AAC, LOC104802867, LOC104799702, LOC104800603, LOC104805264, LOC104813094, LOC104825979, LOC104818963, LOC104813619, LOC104815448

Product: squamosa promoter-binding-like protein 1
